# RNA processing > mRNA sequestration > mRNA-binding regulatory factor (UBP1)

Organism: Triticum aestivum
Source: MapMan bin assignment (PLAZA 5.0)

Genes assigned to this bin (9):
- LOC123167501 (RNA-binding protein 208)
- LOC123044218 (oligouridylate-binding protein 1)
- LOC123187955 (oligouridylate-binding protein 1)
- LOC123097071 (oligouridylate-binding protein 1B)
- LOC123085953 (oligouridylate-binding protein 1B)
- LOC123091845 (oligouridylate-binding protein 1B)
- LOC123052097 (oligouridylate-binding protein 1)
- LOC123156338 (RNA-binding protein 208)
- LOC123151447 (RNA-binding protein 208)

Identifier: 16.8.3
Parent bin: RNA processing > mRNA sequestration
